# Apob
Organism: Mus musculus (translated from human by orthology)
Modification: phosphorylation
Evidence: text mining, prediction, high-throughput screens or automatic expansion of pathway diagrams; not curated as such by hand; the effect may be indirect
Protein name: Apolipoprotein B-100

Proteins and sites reported downstream:
- Pecam1: Tyr702 [Reactome]